Rxylt1
Organism: Mus musculus (translated from human by orthology)
Evidence: text mining, prediction, high-throughput screens or automatic expansion of pathway diagrams; not curated as such by hand
Identifier: Q8VDX6
Protein name: Ribitol-5-phosphate xylosyltransferase 1

Text-mined or predicted regulation:
- Transcription factors without a cited paper, each regulates transcription of Rxylt1: Ctcf, E2f4, Ets1, Foxa1, Tfap2c [PAZAR, DoRothEA confidence D]; Myc [RegNetwork, TRED, DoRothEA confidence D]; Stat1 [ARACNe-GTEx, HOCOMOCO, PAZAR, DoRothEA confidence B]; Tp53 [ARACNe-GTEx, PAZAR, DoRothEA confidence D]